Organism: Flavivirga eckloniae. Proteins placed by automatic annotation (unreviewed entries).

Sub-pathway: FAD from FMN
Step 1 of 1: FAD synthase (EC 2.7.7.2); riboflavin kinase (EC 2.7.1.26). Genes: C1H87_13830 (A0A2K9PRQ5)
  FMN + ATP + H(+) = FAD + diphosphate [RHEA:17237]
  riboflavin + ATP = FMN + ADP + H(+) [RHEA:14357]

Pathway: FAD biosynthesis (cofactor biosynthesis) in Flavivirga eckloniae.
